Glycerophospholipid metabolism in Corynebacterium choanae

Class: Membrane lipid metabolism. Proteins placed by automatic annotation (unreviewed entries).

Member: glycerol-3-phosphate dehydrogenase [NAD(P)(+)] (EC 1.1.1.94); glycerol-3-phosphate dehydrogenase (NAD(+)) (EC 1.1.1.8). Genes: gpsA (CCHOA_05005, A0A3G6J5S5)
  sn-glycerol 3-phosphate + NAD(+) = dihydroxyacetone phosphate + NADH + H(+) [RHEA:11092]
  sn-glycerol 3-phosphate + NADP(+) = dihydroxyacetone phosphate + NADPH + H(+) [RHEA:11096]
